A KEGG organism pathway
Organism: Brucella melitensis bv. 1 16M (Prokaryotes > Bacteria > Alphaproteobacteria > Brucella)
The steps and any description are KEGG's general ones. This genome's genes are matched to them by orthology.

Reactions:
D-Glucose 1-phosphate => UDP-glucose. UTP + D-Glucose 1-phosphate <=> Diphosphate + UDP-glucose (R00289, EC 2.7.7.9). Catalysed by UTP--glucose-1-phosphate uridylyltransferase: BMEII0023.
D-Glucose 1-phosphate <=> D-Glucose 6-phosphate (R08639, EC 5.4.2.2). Catalysed by phosphoglucomutase: BMEI1886.
D-Glucose 1-phosphate => CDP-glucose. CTP + D-Glucose 1-phosphate <=> Diphosphate + CDP-glucose (R00956, EC 2.7.7.33). Catalysed by glucose-1-phosphate cytidylyltransferase: BMEII0827.
D-Glucose => D-Glucose 6-phosphate. ATP + D-Glucose <=> ADP + D-Glucose 6-phosphate (R00299, EC 2.7.1.2). Catalysed by glucokinase: BMEII0251.
D-Glucose 6-phosphate <=> D-Fructose 6-phosphate (R00771, EC 5.3.1.9). Catalysed by glucose-6-phosphate isomerase: BMEI1636.
Cellulose => Cellodextrin. Cellulose + H2O <=> Cellulose + Cellodextrin (R11307, EC 3.2.1.4). Catalysed by endoglucanase: BMEII0724.
Cellodextrin <=> Cellobiose (R11308, EC 3.2.1.4). Catalysed by endoglucanase: BMEII0724.
D-Fructose => D-Fructose 6-phosphate. ATP + D-Fructose <=> ADP + D-Fructose 6-phosphate (R00760, EC 2.7.1.4). Catalysed by fructokinase: BMEI1779, BMEI1833.

The pathway described above: Starch and sucrose metabolism - Brucella melitensis bv. 1 16M
KEGG pathway bme00500
Class: Metabolism > Carbohydrate metabolism
